Pathway: Lysosome - Trichoderma atroviride
KEGG pathway tatv04142
Organism: Trichoderma atroviride (Eukaryotes > Fungi > Ascomycetes > Sordariomycetes)
Derived from the reference map by orthology, which does not show that the pathway is active here.
Class: Cellular Processes > Transport and catabolism

Genes
- TrAtP1_005978 (25775267): (RefSeq) uncharacterized protein [K00921; EC 2.7.1.150]
- TrAtP1_012444 (25777353): (RefSeq) uncharacterized protein [K01052; EC 3.1.1.13]
- TrAtP1_013157 (25781414): (RefSeq) uncharacterized protein [K01074; EC 3.1.2.22]
- TrAtP1_002569 (25779192): (RefSeq) uncharacterized protein [K01192; EC 3.2.1.25]
- TrAtP1_010743 (25779976): (RefSeq) uncharacterized protein [K01192; EC 3.2.1.25]
- TrAtP1_000714 (25780059): (RefSeq) uncharacterized protein [K01192; EC 3.2.1.25]
- TrAtP1_005951 (25780515): (RefSeq) uncharacterized protein [K01192; EC 3.2.1.25]
- TrAtP1_009125 (25784077): (RefSeq) uncharacterized protein [K01192; EC 3.2.1.25]
- TrAtP1_004693 (90959558): (RefSeq) uncharacterized protein [K01192; EC 3.2.1.25]
- TrAtP1_004671 (25783756): (RefSeq) uncharacterized protein [K01205; EC 3.2.1.50]
- TrAtP1_009205 (25775813): (RefSeq) uncharacterized protein [K01279; EC 3.4.14.9]
- TrAtP1_009972 (25775814): (RefSeq) uncharacterized protein [K01279; EC 3.4.14.9]
- TrAtP1_006981 (25776334): (RefSeq) uncharacterized protein [K01279; EC 3.4.14.9]
- TrAtP1_010172 (25777149): (RefSeq) uncharacterized protein [K01279; EC 3.4.14.9]
- TrAtP1_007658 (25777275): (RefSeq) uncharacterized protein [K01279; EC 3.4.14.9]
- TrAtP1_013262 (25777898): (RefSeq) uncharacterized protein [K01279; EC 3.4.14.9]
- TrAtP1_005285 (25779161): (RefSeq) uncharacterized protein [K01279; EC 3.4.14.9]
- TrAtP1_010230 (25779565): (RefSeq) uncharacterized protein [K01279; EC 3.4.14.9]
- TrAtP1_007124 (25779857): (RefSeq) uncharacterized protein [K01279; EC 3.4.14.9]
- TrAtP1_008994 (25784098): (RefSeq) uncharacterized protein [K01279; EC 3.4.14.9]
- TrAtP1_009207 (25785202): (RefSeq) uncharacterized protein [K01279; EC 3.4.14.9]
- TrAtP1_009302 (25785214): (RefSeq) uncharacterized protein [K01279; EC 3.4.14.9]
- TrAtP1_002675 (25785257): (RefSeq) uncharacterized protein [K01279; EC 3.4.14.9]
- TrAtP1_003061 (90959174): (RefSeq) uncharacterized protein [K01279; EC 3.4.14.9]
- TrAtP1_002344 (25783880): (RefSeq) uncharacterized protein [K01379; EC 3.4.23.5]
- TrAtP1_002811 (25781440): (RefSeq) uncharacterized protein [K01444; EC 3.5.1.26]
- TrAtP1_009970 (25777514): (RefSeq) uncharacterized protein [K01565; EC 3.10.1.1]
- TrAtP1_003598 (25777944): V-type H+-transporting ATPase subunit H [K02144]
- TrAtP1_011538 (25775889): (RefSeq) uncharacterized protein [K02145; EC 7.1.2.2]
- TrAtP1_004802 (25780007): V-type H+-transporting ATPase subunit d [K02146]
- TrAtP1_005726 (25775642): V-type H+-transporting ATPase subunit B [K02147]
- TrAtP1_005858 (25775846): V-type H+-transporting ATPase subunit D [K02149]
- TrAtP1_008917 (25781750): V-type H+-transporting ATPase subunit E [K02150]
- TrAtP1_001254 (25783550): V-type H+-transporting ATPase subunit F [K02151]
- TrAtP1_008954 (25778560): V-type H+-transporting ATPase subunit G [K02152]
- TrAtP1_001118 (25778810): V-type H+-transporting ATPase subunit e [K02153]
- TrAtP1_005799 (25776225): V-type H+-transporting ATPase subunit a [K02154]
- TrAtP1_002174 (25776533): V-type H+-transporting ATPase 16kDa proteolipid subunit [K02155]
- TrAtP1_012543 (25778811): V-type H+-transporting ATPase 16kDa proteolipid subunit [K02155]
- TrAtP1_013330 (25781523): V-type H+-transporting ATPase 16kDa proteolipid subunit [K02155]
- TrAtP1_002173 (25783983): V-type H+-transporting ATPase 16kDa proteolipid subunit [K02155]
- TrAtP1_001063 (25775689): V-type H+-transporting ATPase 21kDa proteolipid subunit [K03661]
- TrAtP1_012201 (25778423): clathrin heavy chain [K04646]
- TrAtP1_008238 (25780286): (RefSeq) uncharacterized protein [K07203; EC 2.7.11.1]
- TrAtP1_008896 (25778013): regulatory associated protein of mTOR [K07204]
- TrAtP1_011484 (25782903): (RefSeq) uncharacterized protein [K07897; EC 3.6.5.2]
- TrAtP1_012212 (25780087): ADP-ribosylation factor-like protein 8 [K07955]
- TrAtP1_004037 (25780127): target of rapamycin complex subunit LST8 [K08266]
- TrAtP1_013189 (25775591): vesicle-associated membrane protein 7 [K08515]
- TrAtP1_004992 (25777464): cation-dependent mannose-6-phosphate receptor [K10089]
- TrAtP1_004368 (25783573): telomere length regulation protein [K11137]
- TrAtP1_005789 (25776226): AP-2 complex subunit alpha [K11824]
- TrAtP1_001622 (25775998): AP-2 complex subunit beta-1 [K11825]
- TrAtP1_010708 (25779974): AP-2 complex subunit mu-1 [K11826]
- TrAtP1_001659 (25786678): AP-2 complex subunit sigma-1 [K11827]
- TrAtP1_011539 (25775888): (RefSeq) uncharacterized protein [K12350; EC 3.1.4.12]
- TrAtP1_003964 (25775463): (RefSeq) uncharacterized protein [K12373; EC 3.2.1.52]
- TrAtP1_002234 (25783900): (RefSeq) uncharacterized protein [K12373; EC 3.2.1.52]
- TrAtP1_013240 (25784344): (RefSeq) uncharacterized protein [K12373; EC 3.2.1.52]
- TrAtP1_011118 (25780632): cystinosin [K12386]
- TrAtP1_010413 (25784665): battenin [K12389]
- TrAtP1_012240 (25785029): battenin [K12389]
- TrAtP1_010972 (25779988): AP-1 complex subunit gamma-1 [K12391]
- TrAtP1_008182 (25784112): AP-1 complex subunit beta-1 [K12392]
- TrAtP1_011628 (25778204): AP-1 complex subunit mu [K12393]
- TrAtP1_004056 (25778995): AP-1 complex subunit sigma 1/2 [K12394]
- TrAtP1_011041 (25777540): AP-3 complex subunit delta [K12396]
- TrAtP1_007361 (25784586): AP-3 complex subunit beta [K12397]
- TrAtP1_003218 (25785470): AP-3 complex subunit mu [K12398]
- TrAtP1_004107 (25785889): AP-3 complex subunit sigma [K12399]
- TrAtP1_008128 (25784083): ADP-ribosylation factor-binding protein GGA [K12404]
- TrAtP1_008493 (25776741): (RefSeq) uncharacterized protein [K13289; EC 3.4.16.5]
- TrAtP1_004144 (25782052): (RefSeq) uncharacterized protein [K13289; EC 3.4.16.5]
- TrAtP1_011476 (25775112): solute carrier family 36 (proton-coupled amino acid transporter) [K14209]
- TrAtP1_006094 (25784419): solute carrier family 36 (proton-coupled amino acid transporter) [K14209]
- TrAtP1_000711 (25785636): solute carrier family 29 (equilibrative nucleoside transporter), member 1/2/3 [K15014]
- TrAtP1_011713 (25775412): Ras-related GTP-binding protein A/B [K16185]
- TrAtP1_010161 (25785599): Ras-related GTP-binding protein C/D [K16186]
- TrAtP1_003595 (25780264): vacuolar protein sorting-associated protein 26A/B [K18466]
- TrAtP1_005576 (25775848): vacuolar protein sorting-associated protein 29 [K18467]
- TrAtP1_000231 (25778366): vacuolar protein sorting-associated protein 35 [K18468]
- TrAtP1_010481 (25783221): vacuolar protein sorting-associated protein 13A/C [K19525]
- TrAtP1_005548 (25785536): vacuolar protein sorting-associated protein 11 [K20179]
- TrAtP1_009594 (25776446): vacuolar protein sorting-associated protein 16 [K20180]
- TrAtP1_012335 (25785718): vacuolar protein sorting-associated protein 18 [K20181]
- TrAtP1_004171 (25785885): vacuolar protein sorting-associated protein 33A [K20182]
- TrAtP1_012601 (25776569): Vam6/Vps39-like protein vacuolar protein sorting-associated protein 39 [K20183]
- TrAtP1_008363 (25777976): vacuolar protein sorting-associated protein 41 [K20184]
- TrAtP1_012307 (25785042): TELO2-interacting protein 1 [K20403]
- TrAtP1_012803 (25786213): oxysterol-binding protein 1 [K20456]
- TrAtP1_005852 (25780145): phosphatidylinositol 3,5-bisphosphate 5-phosphatase [K22913; EC 3.1.3.-]
- TrAtP1_003821 (25779653): rabconnectin-3a [K24155]
